Zebrafish-GEM: Eicosanoid metabolism
Organism: Danio rerio
59 reactions and 36 genes.

1. Cytochrome P450 Leukotriene B4 (MAR01575)
   20-OH-LTB4 + NADPH + 1.5 O2 -> 20-COOH-LTB4 + 2 H2O + NADP+  (endoplasmic reticulum)
   Evidence: PMID 11160764, 2172735, 3001504

2. Phosphatidate Phosphatase (MAR03010), EC 3.1.3.4
   1-lyso-2-arachidonoyl-phosphatidate + H2O <-> 2-arachidonoylglycerol + Pi  (Golgi apparatus)
   Genes: plpp3
   Evidence: PMID 11641243

3. Phosphatidate Phosphatase (MAR03012), EC 3.1.3.4
   1-lyso-2-arachidonoyl-phosphatidate + H2O <-> 2-arachidonoylglycerol + Pi  (endoplasmic reticulum)
   Genes: plpp3
   Evidence: PMID 11641243

4. Prostaglandin-Endoperoxide Synthase (MAR03006), EC 1.14.99.1
   2-arachidonoylglycerol + O2 -> 12-hydroperoxyeicosatetraenoate-glyceryl-ester  (endoplasmic reticulum)
   Genes: ptgs2b or ptgs1
   Evidence: PMID 12244105

5. prostaglandin E2 to prostaglandin A2 conversion (MAR03016)
   prostaglandin E2 <-> H2O + prostaglandin A2  (mitochondria)
   Evidence: PMID 10200320, 234423

6. Glutathione Transferase (MAR03963), EC 2.5.1.18
   GSH + prostaglandin A2 <-> S-(PGA2)-glutathione  (mitochondria)
   Genes: mgst1.1 or mgst1.2 or gstz1 or gstk1
   Evidence: PMID 9755286

7. long-chain-fatty-acid-CoA ligase (MAR03801), EC 6.2.1.3
   6,7-dihydro-5-oxo-12-epi-LTB4 + ATP + CoA -> 5-oxo-12(R)-hydroxy-eicosa-(8E,10E,14Z)-trienoyl-CoA + AMP + PPi  (mitochondria)
   Genes: acsl4a or acsl3b or acsl1a or acsl6 or acsl5
   Evidence: PMID 9784915

8. long-chain-fatty-acid-CoA ligase (MAR03803), EC 6.2.1.3
   6,7-dihydro-5-oxo-12-epi-LTB4 + ATP + CoA -> 5-oxo-12(R)-hydroxy-eicosa-(8E,10E,14Z)-trienoyl-CoA + AMP + PPi  (endoplasmic reticulum)
   Genes: acsl4a or acsl3b or slc27a2b or acsl1a or acsl6 or acsl5
   Evidence: PMID 9784915

9. long-chain-fatty-acid-CoA ligase (MAR03805), EC 6.2.1.3
   6,7-dihydro-5-oxo-12-epi-LTB4 + ATP + CoA -> 5-oxo-12(R)-hydroxy-eicosa-(8E,10E,14Z)-trienoyl-CoA + AMP + PPi  (peroxisome)
   Genes: acsl4a or acsl3b or slc27a2b or acsl1a or acsl6 or acsl5
   Evidence: PMID 9784915

10. 3-hydroxyacyl-CoA dehydrogenase (MAR03808), EC 1.1.1.35
   3(S),12(R)-dihydroxy-5-oxo-eicosa-(8E,10E,14Z)-trienoyl-CoA + NAD+ <-> 3,5-dioxo-12(R)-hydroxy-eicosa-(8E,10E,14Z)-trienoyl-CoA + H+ + NADH  (cytosol)
   Genes: hsd17b10
   Evidence: PMID 7649996

11. palmitoyl-CoA hydrolase (MAR03810), EC 3.1.2.2
   3-oxo-10(R)-hydroxy-octadeca-(6E,8E,12Z)-trienoyl-CoA + H2O <-> 3-oxo-10(R)-hydroxy-octadeca-(6E,8E,12Z)-trienoate + CoA + H+  (cytosol)
   Genes: acot20 or acot21 or acot22
   Evidence: PMID 11673457

12. 3-hydroxyacyl-CoA dehydrogenase (MAR03812), EC 1.1.1.35
   3(S),12(S)-dihydroxy-5-oxo-eicosa-(8E,10E,14Z)-trienoyl-CoA + NAD+ <-> 3,5-dioxo-12(S)-hydroxy-eicosa-(8E,10E,14Z)-trienoyl-CoA + H+ + NADH  (cytosol)
   Genes: hsd17b10
   Evidence: PMID 7649996

13. palmitoyl-CoA hydrolase (MAR03814), EC 3.1.2.2
   3-oxo-10(S)-hydroxy-octadeca-(6E,8E,12Z)-trienoyl-CoA + H2O <-> 3-oxo-10(S)-hydroxy-octadeca-(6E,8E,12Z)-trienoate + CoA + H+  (cytosol)
   Genes: acot20 or acot21 or acot22
   Evidence: PMID 11673457

14. FMN reductase (NADPH) (prostaglandin J2) (MAR03834), EC 1.5.1.38, 1.5.1.39, 1.5.1.41
   prostaglandin J2 <-> delta-12-prostaglandin J2  (mitochondria)
   Evidence: PMID 11786541, 8521498

15. Glutathione Transferase (MAR03945), EC 2.5.1.18
   delta-12-prostaglandin J2 + GSH <-> S-(9-deoxy-delta9,12-PGD2)-glutathione  (mitochondria)
   Genes: mgst1.1 or mgst1.2 or gstz1 or gstk1
   Evidence: PMID 9755286

16. prostaglandin J2 to delta-12-prostaglandin J2 conversion (MAR03836)
   prostaglandin J2 <-> delta-12-prostaglandin J2  (endoplasmic reticulum)
   Evidence: PMID 11786541, 8521498

17. Glutathione Transferase (MAR03961), EC 2.5.1.18
   delta-12-prostaglandin J2 + GSH <-> S-(9-deoxy-delta9,12-PGD2)-glutathione  (endoplasmic reticulum)
   Genes: mgst1.1 or mgst1.2 or mgst2 or mgst3a
   Evidence: PMID 9755286

18. Leukotriene-B4 20-Monooxygenase (MAR03840), EC 1.14.14.94
   10,11-dihydro-12-epi-LTB4 + H+ + NADPH + O2 -> 20-OH-10,11-dihydro-LTB4 + H2O + NADP+  (cytosol)
   Evidence: PMID 8244977, 9862787

19. Leukotriene-B4 20-Monooxygenase (MAR03842), EC 1.14.14.94
   10,11-dihydro-12-epi-LTB4 + H+ + NADPH + O2 -> 20-OH-10,11-dihydro-LTB4 + H2O + NADP+  (endoplasmic reticulum)
   Genes: cyp4f3
   Evidence: PMID 8244977, 9862787

20. palmitoyl-CoA hydrolase (MAR03844), EC 3.1.2.2
   3(S),10(R)-OH-octadeca-6-trans-4,12-cis-trienoyl-CoA + H2O <-> 3(S),10(R)-OH-octadeca-6-trans-4,12-cis-trienoate + CoA + H+  (cytosol)
   Genes: acot20 or acot21 or acot22
   Evidence: PMID 11673457

21. long-chain-fatty-acid-CoA ligase (MAR03846), EC 6.2.1.3
   10,11-dihydro-12-epi-LTB4 + ATP + CoA -> 10,11-dihydro-LTB4-CoA + AMP + PPi  (mitochondria)
   Genes: acsl4a or acsl3b or acsl1a or acsl6 or acsl5
   Evidence: PMID 9784915

22. long-chain-fatty-acid-CoA ligase (MAR03872), EC 6.2.1.3
   10,11-dihydro-12-epi-LTB4 + ATP + CoA -> 10,11-dihydro-LTB4-CoA + AMP + PPi  (endoplasmic reticulum)
   Genes: acsl4a or acsl3b or slc27a2b or acsl1a or acsl6 or acsl5
   Evidence: PMID 9784915

23. long-chain-fatty-acid-CoA ligase (MAR03874), EC 6.2.1.3
   10,11-dihydro-12-epi-LTB4 + ATP + CoA -> 10,11-dihydro-LTB4-CoA + AMP + PPi  (peroxisome)
   Genes: acsl4a or acsl3b or slc27a2b or acsl1a or acsl6 or acsl5
   Evidence: PMID 9784915

24. 3-hydroxyacyl-CoA dehydrogenase (MAR03876), EC 1.1.1.35
   3(S),5(S),12(R)-trihydroxy-eicosa-8-trans-6,14-cis-trienoyl-CoA + NAD+ <-> 3-oxo-5(S),12(R)-dihydroxy-eicosa-8-trans-6,14-cis-trienoyl-CoA + H+ + NADH  (cytosol)
   Genes: hsd17b10
   Evidence: PMID 11368003, 9862787

25. arachidonate to 9-peroxy-(5Z,7E,11Z,14Z)-eicosatetraenoate conversion (MAR03878)
   3 arachidonate + 5 H+ + 5 O2- -> 3 9-peroxy-(5Z,7E,11Z,14Z)-eicosatetraenoate + 4 H2O  (cytosol)
   Evidence: PMID 2123555

26. arachidonate to 12-peroxy-(5Z,8Z,10E,14Z)-eicosatetraenoate conversion (MAR03880)
   3 arachidonate + 5 H+ + 5 O2- -> 3 12-peroxy-(5Z,8Z,10E,14Z)-eicosatetraenoate + 4 H2O  (cytosol)
   Evidence: PMID 2123555

27. arachidonate to 8-peroxy-(5Z,9E,11Z,14Z)-eicosatetraenoate conversion (MAR03882)
   4 arachidonate + 5 O2 -> 4 8-peroxy-(5Z,9E,11Z,14Z)-eicosatetraenoate + 2 H2O  (cytosol)
   Evidence: PMID 2123555

28. arachidonate to 11-peroxy-(5Z,8Z,12E,14Z)-eicosatetraenoate conversion (MAR03884)
   3 arachidonate + 5 H+ + 5 O2- -> 3 11-peroxy-(5Z,8Z,12E,14Z)-eicosatetraenoate + 4 H2O  (cytosol)
   Evidence: PMID 2123555

29. palmitoyl-CoA hydrolase (15(S)-HPETE) (MAR03898), EC 3.1.2.2
   15(S)-HPETE <-> 15(S)-HEPE + H2O  (cytosol)
   Evidence: PMID 11034610

30. Arachidonate 5-Lipoxygenase (MAR03900), EC 1.13.11.34
   (18R)-HEPE + O2 -> 5,6-epoxy,(18R)-HEPE + H2O  (nucleus)
   Genes: alox5a
   Evidence: PMID 11034610

31. Glutathione Transferase (MAR03938), EC 2.5.1.18
   9-deoxy-delta12-PGD2 + GSH <-> S-(9-deoxy-delta12-PGD2)-glutathione  (mitochondria)
   Genes: mgst1.1 or mgst1.2 or gstz1 or gstk1
   Evidence: PMID 9755286

32. Glutathione Transferase (MAR03942), EC 2.5.1.18
   GSH + prostaglandin J2 <-> S-(PGJ2)-glutathione  (mitochondria)
   Genes: mgst1.1 or mgst1.2 or gstz1 or gstk1
   Evidence: PMID 9755286

33. Glutathione Transferase (MAR03943), EC 2.5.1.18
   GSH + prostaglandin J2 <-> S-(PGJ2)-glutathione  (endoplasmic reticulum)
   Genes: mgst1.1 or mgst1.2 or mgst2 or mgst3a
   Evidence: PMID 9755286

34. arachidonate 5-lipoxygenase (prostaglandin D2) (MAR03962), EC 1.13.11.34
   2 H+ + prostaglandin D2 <-> 9-deoxy-delta12-PGD2 + H2O  (endoplasmic reticulum)
   Evidence: PMID 9755286

35. Glutathione Transferase (MAR03941), EC 2.5.1.18
   9-deoxy-delta12-PGD2 + GSH <-> S-(9-deoxy-delta12-PGD2)-glutathione  (endoplasmic reticulum)
   Genes: mgst1.1 or mgst1.2 or mgst2 or mgst3a
   Evidence: PMID 9755286

36. Glutathione Transferase (MAR03973), EC 2.5.1.18
   GSH + prostaglandin A2 <-> S-(PGA2)-glutathione  (endoplasmic reticulum)
   Genes: mgst1.1 or mgst1.2 or mgst2 or mgst3a
   Evidence: PMID 9755286

37. Glutathione Transferase (MAR03976), EC 2.5.1.18
   GSH + prostaglandin A1 <-> S-(PGA1)-glutathione  (mitochondria)
   Genes: mgst1.1 or mgst1.2 or gstz1 or gstk1
   Evidence: PMID 9755286

38. Glutathione Transferase (MAR03978), EC 2.5.1.18
   GSH + prostaglandin A1 <-> S-(PGA1)-glutathione  (endoplasmic reticulum)
   Genes: mgst1.1 or mgst1.2 or mgst2 or mgst3a
   Evidence: PMID 9755286

39. palmitoyl-CoA hydrolase (MAR03981), EC 3.1.2.2
   18-CoA-18-oxo-dinor-LTB4 + H2O <-> CoA + H+ + omega-carboxy-trinor-LTB4  (cytosol)
   Genes: acot20 or acot21 or acot22
   Evidence: PMID 11673457

40. 3-hydroxyacyl-CoA dehydrogenase (MAR03983), EC 1.1.1.35
   20-CoA-20-oxo-18r-hydroxy-LTB4 + NAD+ <-> 18,20-dioxo-20-CoA-LTB4 + H+ + NADH  (cytosol)
   Genes: hsd17b10
   Evidence: PMID 12054595

41. Prostaglandin-E Synthase (MAR03985), EC 5.3.99.3
   prostaglandin H1 <-> prostaglandin E1  (nucleus)
   Genes: ptges3a
   Evidence: PMID 9115911, 9732298

42. Carbonyl Reductase (NADPH) (MAR03990), EC 1.1.1.184
   12-oxo-20-carboxy-LTB4 + H+ + NADPH <-> 12-oxo-10,11-dihydro-20-COOH-LTB4 + NADP+  (mitochondria)
   Genes: dhrs4
   Evidence: PMID 8244977, 9862787

43. Carbonyl Reductase (NADPH) (MAR03994), EC 1.1.1.184
   12-oxo-20-carboxy-LTB4 + H+ + NADPH <-> 12-oxo-10,11-dihydro-20-COOH-LTB4 + NADP+  (peroxisome)
   Genes: dhrs4
   Evidence: PMID 8244977, 9862787

44. Arachidonate: oxygen 12-oxidoreductase (MAR08545), EC 1.13.11.-
   arachidonate + O2 -> 12(R)-HPETE  (cytosol)
   Genes: si:dkey-17e16.9

45. (13E)-(15S)-11alpha,15-dihydroxy-9-oxoprost-13-enoate:NADP+ 15-oxidoreductase (MAR08546), EC 1.1.1.197
   (13E)-11alpha-hydroxy-9,15-dioxoprost-13-enoate + H+ + NADPH <-> NADP+ + prostaglandin E1  (cytosol)
   Genes: dhrs4 or cbr1

46. leukotriene C4 hydrolysis (MAR08547)
   H2O + leukotriene C4 <-> glycine + leukotriene F4  (cytosol)

47. LTD4 hydrolysis (MAR08552)
   H2O + LTD4 <-> glycine + leukotriene E4  (cytosol)

48. leukotriene F4 hydrolysis (MAR08549)
   H2O + leukotriene F4 <-> glutamate + leukotriene E4  (cytosol)

49. leukotriene C4 synthase (GSH) (MAR08550), EC 4.4.1.20
   GSH + leukotriene A4 -> leukotriene C4  (endoplasmic reticulum)
   Genes: ltc4s

50. leukotriene-C4 hydrolase (MAR08548), EC 2.3.2.2
   H2O + leukotriene C4 <-> glutamate + LTD4  (endoplasmic reticulum)
   Genes: ggt5a or ggt5b or ggt1a or ggt1b or ggt6 [si:ch73-337l15.2]

51. cytochrome P450 (arachidonate) (MAR08554), EC 1.14.14.1
   arachidonate + H+ + NADPH + O2 -> 12-hydroxy-arachidonate + H2O + NADP+  (endoplasmic reticulum)
   Genes: cyp2y3

52. cytochrome P450 (arachidonate) (MAR08555), EC 1.14.14.1
   arachidonate + H+ + NADPH + O2 -> 18-hydroxy-arachidonate + H2O + NADP+  (endoplasmic reticulum)
   Genes: cyp4f3

53. cytochrome P450 (arachidonate) (MAR08556), EC 1.14.14.1
   arachidonate + H+ + NADPH + O2 -> 20-HETE + H2O + NADP+  (endoplasmic reticulum)
   Genes: cyp4f3

54. prostaglandin-endoperoxide synthase (arachidonate) (MAR08557), EC 1.14.99.1
   arachidonate + H+ + NADPH + 2 O2 -> H2O + NADP+ + prostaglandin H2  (cytosol)
   Genes: ptgs2b or ptgs1

55. prostaglandin-endoperoxide synthase (arachidonate) (MAR08558), EC 1.14.99.1
   arachidonate + H+ + NADPH + 2 O2 -> H2O + NADP+ + prostaglandin H2  (endoplasmic reticulum)
   Genes: ptgs2b or ptgs1

56. prostaglandin-D synthase (prostaglandin D2) (MAR08559), EC 5.3.99.2
   prostaglandin D2 <-> prostaglandin H2  (endoplasmic reticulum)
   Genes: ptgdsb.1 or ptgdsb.2

57. prostaglandin E synthase (prostaglandin E2) (MAR08560), EC 5.3.99.3
   prostaglandin E2 <-> prostaglandin H2  (endoplasmic reticulum)
   Genes: ptges3a or ptges2 [ptgesl] or ptges

58. 20-OH-LTB4 to 20-COOH-LTB4 conversion (MAR08561)
   20-OH-LTB4 + O2 -> 20-COOH-LTB4 + H+ + H2O  (endoplasmic reticulum)

59. Formation of Thromboxane B2 (MAR10406)
   H2O + thromboxane A2 -> thromboxane B2  (cytosol)
   Evidence: PMID 21962087

Genes: ptgs2b, ptgs1, plpp3, acsl4a, acsl3b, acsl1a, acsl6, acsl5, slc27a2b, hsd17b10, acot20, acot21, acot22, cyp4f3, alox5a, mgst1.1, mgst1.2, gstz1, gstk1, mgst2, mgst3a, ptges3a, dhrs4, si:dkey-17e16.9, cbr1, ggt5a, ggt5b, ggt1a, ggt1b, ggt6, ltc4s, cyp2y3, ptgdsb.1, ptgdsb.2, ptges2, ptges